# LOC103873730 targets (part 2 of 3)

Organism: Brassica rapa
Source: PlantRegMap

Genes with the motif in their promoter, continued:
LOC103843887 LOC103829313 LOC103844258 LOC103866186 LOC103844198 LOC103837672 LOC103874523 LOC103868110 LOC103858392 LOC103866082 LOC103829612 LOC103845569 LOC103830834 LOC103833160 LOC103832013 LOC103846177 LOC103845857 LOC103871526 LOC103830430 LOC103871455 LOC103865327 LOC103841166 LOC103873806 LOC103847879 LOC103838506
LOC103871075 LOC103845657 LOC103843639 LOC103845335 LOC103839703 LOC103857128 LOC103869749 LOC103837871 LOC103847382 LOC103865863 LOC103855622 LOC103853089 LOC103835181 LOC103872538 LOC103871721 LOC103869210 LOC103853694 LOC103828242 LOC103864679 LOC103830483 LOC103847236 LOC103845297 LOC103860926 LOC103843442 LOC103844331
LOC103848201 TRNAI-UAU LOC103866317 LOC103836169 LOC103839067 LOC103828822 LOC103834208 LOC103847180 LOC103868150 LOC103837064 LOC103834752 LOC103864851 LOC103841378 LOC103864310 LOC103855449 LOC103850454 LOC103872390 LOC103870410 LOC103837790 LOC103846747 LOC103853218 LOC103869567 LOC103864358 LOC103846270 LOC103868560
LOC103846388 LOC103837172 LOC103846607 LOC103848701 LOC103843235 LOC103839949 LOC103863057 LOC103831484 LOC103866821 LOC103852308 LOC103862565 LOC103850429 LOC103864580 LOC103869198 LOC103857078 LOC103860572 LOC103843016 LOC103855139 LOC103866885 LOC103845954 LOC103836697 LOC103857146 LOC103855375 LOC103841664 LOC103845722
LOC103860814 LOC103867310 LOC103841235 LOC103828023 LOC103861340 LOC103835301 LOC103871020 LOC103858341 LOC103855756 LOC103844033 LOC103850233 LOC103867451 LOC103827837 LOC103837090 LOC103869918 LOC103843321 LOC103847123 LOC103856615 LOC103831688 LOC103841469 LOC103843846 LOC103865589 LOC103835474 LOC103870751 LOC103832115
LOC103840999 LOC103865896 LOC103860755 LOC103836876 LOC103859358 LOC103848047 LOC103854634 LOC103864608 LOC103873899 LOC103871373 LOC103833891 LOC103840728 LOC103854588 LOC103855297 LOC103833367 LOC103854111 LOC103873694 LOC103857555 LOC103845812 LOC103827741 LOC103851291 LOC103849349 LOC103831501 LOC103838083 LOC103853091
LOC103865124 LOC103871799 LOC103835470 LOC103829004 LOC103860243 LOC103858598 LOC103829119 LOC103862066 LOC103852457 LOC103846649 LOC103846139 LOC103862486 LOC103846099 LOC103844595 LOC103861397 LOC103858240 LOC103870938 LOC103854705 LOC103834206 LOC103854835 LOC103837879 LOC103862325 LOC103828129 LOC103836703 LOC103862648
LOC103839763 LOC103847419 LOC103859454 LOC103857756 LOC103835652 LOC103845072 LOC103860120 LOC103861318 LOC103841729 LOC103843596 LOC103868671 LOC103838343 LOC103835831 LOC103859322 LOC103869235 LOC103843319 LOC103862316 LOC103828393 LOC103865090 LOC103844353 LOC103868875 LOC103829671 LOC103849728 LOC103832354 LOC103848666
LOC103869952 LOC103838138 LOC103844513 LOC103857739 LOC103858136 LOC103833110 LOC103853222 LOC103854065 LOC103853082 LOC103828054 LOC103870527 LOC103834620 LOC103830273 LOC103862774 LOC103870197 LOC103855544 LOC103836883 LOC103845181 LOC103843691 LOC103868760 LOC103836133 LOC103868160 LOC103842175 LOC103854016 LOC103853602
LOC103834576 LOC103874630 LOC103868655 LOC103855205 LOC103830806 LOC103848021 LOC103864616 LOC103863880 LOC103860174 LOC103846491 LOC103873351 LOC103862729 LOC103863994 LOC103874240 LOC103862769 LOC103839127 LOC103864168 LOC103847670 LOC103873515 LOC103833677 LOC103848448 LOC103860573 LOC103843891 LOC103850158 LOC103828678
LOC103830873 LOC103851221 LOC103848258 TRNAA-UGC LOC103855996 LOC103840431 LOC103828885 LOC103831393 LOC103857767 LOC103866480 LOC103848504 LOC103864238 TRNAM-CAU LOC103864801 LOC103847524 LOC103846909 LOC103827745 LOC103851065 LOC103840205 LOC103850708 LOC103827986 LOC103864596 LOC103867358 LOC103859432 LOC103865682
LOC103845503 LOC103856459 LOC103827992 LOC103870223 LOC103859466 LOC103844868 LOC103858512 LOC103866321 LOC103829081 LOC103841001 LOC103827944 LOC103828454 LOC103841286 LOC103864283 LOC103839194 LOC103850354 LOC103867518 LOC103849447 LOC103859308 LOC103870577 LOC103850728 LOC103875412 LOC103843591 LOC103850613 LOC103832559
LOC103867708 LOC103847523 LOC103857998 LOC103859195 LOC103860891 LOC103859262 LOC103850727 LOC103855762 LOC103848598 LOC103852375 LOC103828545 LOC103870145 LOC103858306 LOC103855405 LOC103845177 LOC103853211 LOC103831961 LOC103846750 LOC103865367 LOC103847184 LOC103846190 LOC103850626 LOC103866406 LOC103831411 LOC103828167
LOC103841515 LOC103842914 LOC103868852 LOC103832789 LOC103857201 LOC103833203 LOC103851319 LOC103831045 LOC103869653 TRNAK-UUU LOC103856328 LOC103833684 LOC103852584 LOC103874519 LOC103833290 LOC103867582 LOC103855218 LOC103857869 LOC103869236 LOC103833161 LOC103861612 LOC103842525 LOC103838952 LOC103831035 LOC103864032
LOC103854489 LOC103852854 LOC103856889 LOC103867039 LOC103848446 LOC103833652 LOC103850881 LOC103846284 LOC103851432 LOC103835800 LOC103855068 LOC103868405 LOC103846289 LOC103839710 LOC103861600 LOC103869531 LOC103851398 LOC103861689 LOC103829211 LOC103844944 LOC103865624 LOC103835525 LOC103859895 LOC103862701 LOC103855619
LOC103869601 LOC103864648 LOC103851226 LOC103841981 LOC103832734 LOC103875221 LOC103840023 LOC103844070 LOC103874036 LOC103869578 LOC103837111 LOC103864093 LOC103840458 LOC103857624 LOC103833930 LOC103841979 LOC103873237 LOC103835739 LOC103841661 LOC103839511 LOC103835339 LOC103846891 LOC103845025 LOC103858743 LOC103846991
LOC103851882 LOC103844967 LOC103851558 LOC103872473 LOC103827533 LOC103870187 LOC103844149 LOC103847669 LOC103865457 LOC103852783 LOC103853367 LOC103844555 LOC103847890 LOC103837486 LOC103862010 LOC103863467 LOC103872208 LOC103872749 LOC103834661 LOC103843052 LOC103850272 LOC103847779 LOC103844642 LOC103844170 LOC103861055
LOC103865826 LOC103839396 LOC103831788 LOC103863091 LOC103872886 LOC103843815 LOC103864035 LOC103848114 LOC103842200 LOC103849559 LOC103867617 LOC103851457 LOC103833616 LOC103866624 LOC103843909 LOC103849148 LOC103861764 LOC103847284 LOC103848164 LOC103864688 LOC103832560 LOC103871353 LOC103862645 LOC103873867 LOC103844620
LOC103846234 LOC103866287 LOC103849855 LOC103830065 LOC103851296 LOC103835935 LOC103873210 LOC103872224 LOC103872221 LOC103842060 LOC103853095 LOC103828556 LOC103836177 LOC103861746 LOC103853034 LOC103842990 LOC103840391 LOC103847541 LOC103850296 LOC103856320 LOC103832131 LOC103867596 LOC103848271 LOC103844152 LOC103830879
LOC103867212 LOC103841460 LOC103830622 LOC103869264 LOC103829396 LOC103833145 LOC103845685 LOC103868918 LOC103835626 LOC103839236 LOC103853615 LOC103871246 LOC103851788 LOC103868717 LOC103841058 LOC103854570 LOC103855059 LOC103872759 LOC103866853 LOC103855833 LOC103865336 LOC103870653 LOC103853351 LOC103853559 LOC103835258
LOC103834009 LOC103830805 LOC103859047 LOC103865076 LOC103862885 LOC103853027 LOC103873707 LOC103829164 LOC103857633 LOC103837610 LOC103864754 LOC103845652 LOC103850466 LOC103872883 LOC103833194 LOC103853174 LOC103846610 LOC103856431 LOC103845272 LOC103835396 LOC103842315 LOC103851714 LOC103855450 LOC103846867 LOC103860283
LOC103858522 LOC103874480 LOC103870778 LOC103858563 LOC103829635 LOC103854435 LOC103833566 LOC103851385 LOC103852014 LOC103837122 LOC103841216 LOC103849828 LOC103840151 LOC103847410 LOC103858749 LOC103869941 LOC103856535 LOC103838144 LOC103854697 LOC103853826 LOC103874586 LOC103830856 LOC103828873 LOC103864258 LOC103862037
LOC103829527 LOC103847659 LOC103872679 LOC103873580 LOC103864920 LOC103867082 LOC103838240 LOC103833376 LOC103839622 LOC103847215 LOC103874113 LOC103843674 LOC103830808 LOC103849548 LOC103859085 LOC103856103 LOC103836951 LOC103874216 LOC103853641 LOC103863545 LOC103847962 LOC103832457 LOC103868271 LOC103834335 LOC103844177
LOC103847552 LOC103860522 LOC103830079 LOC103872123 LOC103870208 LOC103858246 LOC103862326 LOC103859830 LOC103862591 LOC103839671 LOC103872760 LOC103828930 LOC103838256 LOC103837669 LOC103855255 LOC103855154 LOC103873992 LOC103867308 LOC103844290 LOC103839824 LOC103850620 LOC103853393 LOC103869314 LOC103828290 LOC103844411
LOC103846584 LOC103841628 LOC103846162 LOC103838572 LOC103849925 LOC103849110 LOC103843533 LOC103848039 LOC103864088 LOC103839903 LOC103875321 LOC103841391 LOC103837377 LOC103830233 LOC103836668 LOC103845275 LOC103868719 LOC103846974 LOC103875140 LOC103874755 LOC103834476 LOC103841586 LOC103861512 LOC103829899 LOC103874437
LOC103872690 LOC103835288 LOC103832945 LOC103836316 LOC103862995 LOC103859267 LOC103831287 LOC103858224 LOC103866013 LOC103833848 LOC103836315 LOC103838752 LOC103852638 LOC103839702 LOC103833726 LOC103831878 LOC103833088 LOC103852607 LOC103861314 LOC103833989 LOC103846498 LOC103846549 LOC103847286 LOC103847305 LOC103834461
LOC103838875 LOC103874052 LOC103847340 LOC103837806 LOC103841572 LOC103854242 LOC103845327 LOC103840111 LOC103863603 LOC103847579 LOC103843753 LOC103864119 LOC103834865 LOC103854258 LOC103853083 LOC103859633 LOC103856912 LOC103841891 LOC103850617 LOC103857632 LOC103873337 LOC103874114 LOC103871529 LOC103864247 LOC103850292
LOC103834686 LOC103847780 LOC103857988 LOC103837360 LOC103835118 LOC103873920 LOC103848330 LOC103837906 LOC103840707 LOC103831579 LOC103871151 LOC103840487 LOC103842440 LOC103854618 LOC103828553 LOC103846847 LOC103842584 LOC103844674 LOC103865764 LOC103871761 LOC103849485 LOC103839040 LOC103835045 LOC103839370 LOC103870457
LOC103852903 LOC103829430 LOC103873726 LOC103830497 LOC103872645 LOC103833380 LOC103851066 LOC103836772 LOC103831000 LOC103858886 LOC103846377 LOC103850498 LOC103862145 LOC103849596 LOC103871514 LOC103846222 LOC103830860 LOC103870067 LOC103872422 LOC103838796 LOC103845252 LOC103860359 LOC103830728 LOC103850911 LOC103854118
LOC103837929 LOC103854616 LOC103837480 LOC103830373 LOC103856576 LOC103830654 LOC103866759 LOC103840846 LOC103859907 LOC103831511 LOC103835768 LOC103831110 LOC103845250 LOC103840154 LOC103873201 LOC103849673 LOC103868622 LOC103862366 LOC103863380 LOC103861539 LOC103874421 LOC103853857 LOC103866539 LOC103841437 LOC103837445
LOC103841818 LOC103842581 LOC103852587 LOC103847417 LOC103847268 LOC103835952 LOC103840969 LOC103861169 LOC103869916 LOC103843812 LOC103829255 LOC103844605 LOC103827675 LOC103852871 LOC103849983 LOC103867130 LOC103868931 LOC103872080 LOC103853645 LOC103845603 LOC103860041 LOC103870772 LOC103828059 LOC103849073 LOC103829467
LOC103870988 LOC103834496 LOC103829187 LOC103844515 LOC103867070 LOC103827626 LOC103828835 LOC103874813 LOC103840743 LOC103873416 LOC103866940 TRNAF-GAA LOC103874641 LOC103837776 LOC103848278 LOC103862233 LOC103841278 LOC103836060 LOC103851524 LOC103849753 LOC103838362 LOC103874231 LOC103872034 LOC103857695 LOC103842822
LOC103842575 LOC103844847 LOC103866691 LOC103870449 LOC103847139 LOC103831089 LOC103865548 LOC103851903 LOC103839762 LOC103832244 LOC103853519 LOC103870973 LOC103842889 LOC103848273 LOC103872643 LOC103838288 LOC103840913 LOC103856869 LOC103840900 LOC103841995 LOC103847508 LOC103863291 LOC103869238 LOC103854514 LOC103850608
LOC103848113 LOC103858296 LOC103856691 LOC103850769 LOC103873887 LOC103862007 LOC103862411 LOC103840406 LOC103853462 LOC103831018 LOC103852343 LOC103837129 LOC103833979 LOC103873089 LOC103843593 LOC103859111 LOC103853946 LOC103872834 LOC103829010 LOC103843944 LOC103863802 LOC103845242 LOC103833103 LOC103830399 LOC103873170
LOC103870596 LOC103846076 LOC103832947 LOC103829668 LOC103846902 LOC103853799 LOC103860025 LOC103829051 LOC103827600 LOC103852644 LOC103863341 LOC103874166 LOC103835204 LOC103857670 LOC103842126 LOC103846050 LOC103854283 LOC103869846 LOC103835588 LOC103843488 LOC103852396 LOC103869709 LOC103830800 LOC103844085 LOC103874814
LOC103853607 LOC103870016 LOC103868954 LOC103833903 LOC103831453 LOC103853303 LOC103841919 LOC103870001 LOC103846873 LOC103860646 LOC103865019 LOC103855760 LOC103840074 LOC103858035 LOC103866672 LOC103871351 LOC103829984 LOC103871577 LOC103833093 LOC103846760 LOC103849824 LOC103860670 LOC103853578 LOC103855542 LOC103836506
LOC103871535 LOC103850471 LOC103843588 LOC103865746 LOC103834934 LOC103868784 LOC103857492 LOC103838125 TRNAS-UGA LOC103864807 LOC103849820 LOC103828970 LOC103841710 LOC103839497 LOC103872084 LOC103850981 LOC103827609 LOC103839144 LOC103863424 LOC103868351 LOC103862942 LOC103833282 LOC103867872 LOC103853415 LOC103843898
LOC103871872 LOC103830764 LOC103834935 LOC103844075 LOC103858135 LOC103847442 LOC103843535 TRNAR-ACG LOC103846756 LOC103871696 LOC103859270 LOC103850415 LOC103841828 LOC103869609 LOC103853829 LOC103864717 LOC103858872 LOC103837950 TRNAA-CGC LOC103827714 LOC103829215 LOC103864334 LOC103872697 TRNAR-UCU LOC103829205
LOC103866990 LOC103847362 LOC103842881 LOC103828802 LOC103829156 LOC103851953 LOC103852204 LOC103842277 LOC103852823 LOC103860836 LOC103859044 LOC103832511 LOC103841409 LOC103869011 LOC103828266 LOC103837315 LOC103829796 LOC103852221 LOC103868496 LOC103849823 LOC103843448 TRNAW-CCA LOC103864929 LOC103869655 LOC103857385
LOC103867330 LOC103871495 LOC103855058 LOC103831978 LOC103828895 LOC103834876 LOC103868138 LOC103836632 LOC103828917 LOC103857218 LOC103863841 LOC103834625 LOC103846514 LOC103868951 LOC103844616 LOC103858936 LOC103831697 LOC103853859 LOC103839451 LOC103856121 LOC103849864 LOC103866388 LOC103870670 LOC103873295 LOC103873323
LOC103859060 LOC103829086 LOC103842303 LOC103828668 LOC103842098 LOC103828562 LOC103840342 LOC103870837 LOC103874255 LOC103862267 LOC103827685 LOC103862879 LOC103840323 LOC103831331 LOC103853248 LOC103872606 LOC103836021 LOC103841323 LOC103832839 LOC103833079 LOC103842276 LOC103829116 LOC103872674 LOC103859388 LOC103862163
LOC103868856 LOC103838310 LOC103828792 LOC103843854 LOC103867627 LOC103867968 LOC103839609 LOC103869613 LOC103833782 LOC103869085 LOC103853137 LOC103871245 LOC103868098 LOC103848862 LOC103861985 LOC103842716 LOC103830504 LOC103851782 LOC103845591 LOC103834220 LOC103862112 LOC103850073 LOC103827543 LOC103852791 LOC103868942
LOC103864466 LOC103872124 LOC103851578 LOC103841921 LOC103834329 LOC103873956 LOC103863428 LOC103841116 LOC103846023 LOC103841579 LOC103842290 LOC103857000 LOC103866643 LOC103849468 LOC103858745 LOC103828733 LOC103869036 LOC103853865 LOC103843464 LOC103867727 LOC103840855 LOC103831557 LOC103865356 LOC103854978 TRNAL-AAG
LOC103845128 LOC103845333 LOC103854968 LOC103873106 LOC103868680 LOC103848728 LOC103838018 LOC103855721 LOC103833399 LOC103837399 LOC103833675 LOC103868802 LOC103831910 LOC103834533 LOC103873421 LOC103873683 LOC103850994 LOC103842317 LOC103870784 LOC103848172 LOC103862123 LOC103857226 LOC103832287 LOC103833190 LOC103859679
LOC103829295 LOC103873972 LOC103846800 LOC103845221 LOC103872409 LOC103857241 LOC103835372 LOC103841246 LOC103869422 LOC103839746 LOC103855789 LOC103842981 LOC103848400 LOC103834790 LOC103867010 LOC103831737 LOC103842508 LOC103853471 LOC103832092 LOC103854501 LOC103832270 LOC103833151 LOC103860538 LOC103830398 LOC103833431
TRNAP-UGG LOC103861110 LOC103836963 LOC103855214 LOC103835510 LOC103859216 LOC103873575 LOC103841842 LOC103851527 LOC103862256 LOC103846906 LOC103835013 LOC103843550 LOC103865621 LOC103863733 LOC103836038 LOC103866968 LOC103848262 LOC103861119 LOC103848735 LOC103847583 LOC103828837 LOC103862034 LOC103856362 LOC103841336
LOC103850356 LOC103874422 LOC103868684 LOC103867618 LOC103874033 LOC103832059 LOC103832610 LOC103873642 LOC103850377 LOC103850342 LOC103833598 LOC103853240 LOC103841503 LOC103867359 LOC103850299 LOC103846740 LOC103850602 LOC103836958 LOC103862775 LOC103837369 LOC103832087 LOC103849710 LOC103854566 LOC103859016 LOC103864799
LOC103835526 LOC103834664 LOC103874445 LOC103856085 LOC103846753 LOC103845174 LOC103866508 LOC103836190 LOC103851194 LOC103866049 LOC103843541 LOC103869330 LOC103871897 LOC103874266 LOC103865527 LOC103831107 LOC103831546 LOC103829804 LOC103873755 LOC103864544 LOC103831868 LOC103861674 LOC103865985 LOC103867565 LOC103861317
LOC103860488 LOC103842361 LOC103857361 LOC103852969 LOC103862865 LOC103849989 LOC103874241 LOC103866334 TRNAG-GCC LOC103828113 LOC103866098 LOC103850909 LOC103865828 LOC103834203 LOC103837368 LOC103832177 LOC103849071 LOC103841017 LOC103843725 LOC103868925 LOC103857077 LOC103846468 LOC103828415 LOC103856369 LOC103839735
LOC103835303 LOC103870481 LOC103859761 LOC103874001 LOC103867191 LOC103872378 LOC103843958 LOC103851875 LOC103832950 LOC103855942 LOC103855373 LOC103840482 LOC103837518 LOC103874449 LOC103851069 LOC103859254 LOC103857702 LOC103858653 LOC103856343 LOC103832447 LOC103868550 LOC103857896 LOC103865030 LOC103863997 LOC103862262
LOC103844404 LOC103861876 LOC103841727 LOC103874831 LOC103874375 LOC103861715 LOC103851725 LOC103837936 LOC103871944 LOC103866217 LOC103871078 LOC103863044 LOC103828846 LOC103861650 LOC103846367 LOC103849767 LOC103844093 LOC103854937 LOC103848074 LOC103841722 LOC103858470 LOC103842747 LOC103834700 LOC103828980 LOC103845851
LOC103866531 LOC103828440 LOC103873921 LOC103875335 LOC103855212 LOC103845613 LOC103849151 LOC103865835 LOC103836491 LOC103847578 LOC103859328 LOC103866766 LOC103846984 LOC103836249 LOC103850201 LOC103834156 LOC103837493 LOC103838793 LOC103849269 LOC103857552 LOC103850676 LOC103864203 LOC103868377 LOC103859765 LOC103837581
LOC103868606 LOC103853153 LOC103828727 LOC103872275 LOC103842664 LOC103829803 LOC103836358 LOC103837217 LOC103868364 LOC103869816 LOC103873357 LOC103857755 LOC103871615 LOC103854780 LOC103834441 LOC103842090 LOC103858415 LOC103857938 LOC103872835 LOC103866484 LOC103851311 LOC103862673 LOC103868000 LOC103831094 LOC103828240
LOC103867867 LOC103835874 LOC103866928 LOC103845248 LOC103869119 LOC103832036 LOC103841074 LOC103863289 LOC103847087 LOC103851125 LOC103827648 LOC103836274 LOC103844817 LOC103859166 LOC103875241 LOC103861705 LOC103846135 LOC103846694 LOC103870713 LOC103868966 LOC103837923 LOC103871539 LOC103870682 LOC103847151 LOC103865431
LOC103855607 LOC103848786 LOC103848933 LOC103846467 LOC103842212 LOC103850875 LOC103873303 LOC103833168 LOC103856539 LOC103870424 LOC103856994 LOC103855766 LOC103858562 LOC103845414 LOC103849827 LOC103838238 LOC103857855 LOC103831133 LOC103870970 LOC103870004 LOC103829942 LOC103829642 LOC103868775 LOC103856033 LOC103832049
LOC103845047 LOC103850956 LOC103830052 LOC103846576 LOC103839760 LOC103867664 LOC103847808 LOC103854554 LOC103860782 LOC103868830 LOC103844259 LOC103846389 LOC103838626 LOC103869375 LOC103862121 LOC103867877 LOC103860762 LOC103840488 LOC103836864 LOC103847105 LOC103872927 LOC103843496 LOC103831330 LOC103866951 LOC103837787
LOC103866460 LOC103862425 LOC103866785 LOC103846668 LOC103830933 LOC103873452 LOC103829161 LOC103843186 LOC103829903 LOC103850681 LOC103872306 LOC103862549 LOC103843973 LOC103852660 LOC103863741 LOC103865739 LOC103849386 LOC103866559 LOC103848881 LOC103843447 LOC103857597 LOC103862707 LOC103847329 LOC103830690 LOC103868612
LOC103837844 LOC103864256 LOC103847166 LOC103855817 LOC103869658 LOC103836078 LOC103859748 LOC103841057 LOC103856952 LOC103842721 LOC103864543 LOC103836455 LOC103863793 LOC103849670 LOC103838295 LOC103869570 LOC103865201 LOC103828143 LOC103874464 LOC103867818 LOC103832200 LOC103849401 LOC103859319 LOC103838750 LOC103845338
LOC103862206 LOC103860443 LOC103869093 LOC103845474 LOC103861456 LOC103850074 LOC103829012 LOC103829718 LOC103869520 LOC103844320 LOC103836936 LOC103875394 LOC103871904 LOC103872584 LOC103848638 LOC103872093 LOC103846785 LOC103833361 LOC103875115 LOC103838307 LOC103842374 LOC103857084 LOC103832226 LOC103855296 LOC103858611
LOC103839733 LOC103855618 LOC103838227 LOC103858114 LOC103844053 LOC103870858 LOC103859624 LOC103853474 LOC103852832 LOC103872391 LOC103838743 LOC103874518 LOC103830049 LOC103837324 LOC103831542 LOC103829636 LOC103850578 LOC103856258 LOC103865192 LOC103860202 LOC103830303 LOC103871669 LOC103843765 LOC103847290 LOC103836957
LOC103868865 LOC103831189 LOC103856461 LOC103855131 LOC103871082 LOC103836403 LOC103841161 LOC103834135 LOC103856608 LOC103873235 LOC103840211 LOC103874487 LOC103842689 LOC103831153 LOC103843275 LOC103828318 LOC103861077 LOC103866440 LOC103836161 LOC103830951 LOC103856237 LOC103858107 LOC103864263 LOC103838499 LOC103865217
LOC103851210 LOC103858075 LOC103860706 LOC103866328 LOC103852515 LOC103862278 LOC103848773 LOC103845968 LOC103830773 LOC103846159 LOC103837642 LOC103874218 LOC103846625 LOC103853817 LOC103859846 LOC103853504 LOC103853573 LOC103828592 LOC103871466 LOC103847595 LOC103861417 LOC103872164 LOC103856623 LOC103837717 LOC103873124
LOC103833094 LOC103850692 LOC103830761 LOC103855107 LOC103850130 LOC103854266 LOC103845777 LOC103849117 LOC103827520 LOC103835509 LOC103846083 LOC103857222 LOC103861247 LOC103842167 LOC103867038 LOC103832190 LOC103855153 LOC103859205 LOC103838804 LOC103835673 LOC103828730 LOC103856715 LOC103852281 LOC103827735 LOC103859114
LOC103851228 LOC103869007 LOC103843793 LOC103875290 LOC103861823 LOC103851751 LOC103849952 LOC103875164 LOC103834923 LOC103870639 LOC103871191 LOC103836472 LOC103852165 LOC103845524 LOC103867435 LOC103840255 LOC103836329 LOC103831860 LOC103847813 LOC103865352 LOC103859680 LOC103842116 LOC103862921 LOC103846010 LOC103850439
LOC103835493 LOC103829530 LOC103828821 LOC103837205 LOC103873058 LOC103844116 LOC103854113 LOC103840588 LOC103843548 LOC103836230 LOC103847922 LOC103863082 LOC103851526 LOC103832766 LOC103843086 LOC103843939 LOC103871284 LOC103830892 LOC103863527 LOC103849064 LOC103828507 LOC103872539 LOC103836011 LOC103845278 TRNAV-CAC
LOC103829864 LOC103861858 LOC103829125 LOC103841840 LOC103870739 LOC103856880 LOC103829359 LOC103858127 LOC103873136 LOC103850628 LOC103830302 LOC103874163 LOC103853200 LOC103851507 LOC103828995 LOC103843143 LOC103838896 LOC103864329 LOC103842545 LOC103875186 LOC103873270 LOC103856689 LOC103845015 LOC103859688 LOC103847420
LOC103855686 LOC103828677 LOC103839174 LOC103829558 LOC103863681 LOC103857886 LOC103851464 LOC103838659 LOC103836198 LOC103870063 LOC103830578 LOC103842859 LOC103843796 LOC103831560 LOC103855514 LOC103840631 LOC103863716 LOC103863808 LOC103859535 LOC103845807 LOC103874568 LOC103870894 LOC103850513 LOC103831596 LOC103860481
LOC103830284 LOC103871527 LOC103838700 LOC103860458 LOC103844558 LOC103860822 LOC103857373 LOC103831670 LOC103834005 LOC103860683 LOC103851434 LOC103831595 LOC103840335 LOC103833420 LOC103847076 LOC103841855 LOC103860637 LOC103860225 LOC103852223 LOC103842954 LOC103875359 LOC103863737 LOC103843890 LOC103847530 LOC103840532
LOC103852111 LOC103864441 LOC103839201 LOC103872183 LOC103859174 LOC103864749 LOC103853163 LOC103871291 LOC103841139 LOC103838174 LOC103837670 LOC103872341 LOC103829691 LOC103830608 LOC103867091 LOC103854137 LOC103835967 LOC103858979 LOC103835393 LOC103840758 LOC103836282 LOC103842188 LOC103865027 LOC103852348 LOC103837677
LOC103869460 LOC103860407 LOC103867083 LOC103841423 LOC103868741 LOC103858646 LOC103869084 LOC103830299 LOC103835979 LOC103869401 LOC103849690 LOC103853956 LOC103856717 LOC103871626 LOC103874565 TRNAA-AGC LOC103839263 LOC103831954 LOC103853481 LOC103859616 LOC103848948 LOC103827608 LOC103847063 LOC103838323 LOC103835946
LOC103849488 LOC103831033 LOC103837700 LOC103848360 LOC103873111 LOC103850889 LOC103854713 LOC103836617 LOC103832299 LOC103849000 LOC103845567 LOC103847956 LOC103852268 LOC103856694 LOC103863996 LOC103870354 LOC103846208 LOC103864740 LOC103838908 LOC103864853 LOC103834986 LOC103862299 LOC103866432 LOC103844582 LOC103864286
LOC103850078 LOC103855666 LOC103850436 LOC103846823 LOC103844233 LOC103858717 LOC103849104 LOC103852260 LOC103859062 LOC103847330 TRNAS-GCU LOC103849270 LOC103851991 LOC103873578 LOC103845431 LOC103832494 LOC103849342 LOC103874799 LOC103855867 LOC103829960 LOC103842378 LOC103864084 LOC103851414 LOC103844815 LOC103860631
